L-serine biosynthesis in Salegentibacter holothuriorum

Class: Amino-acid biosynthesis. Proteins placed by automatic annotation (unreviewed entries).

Sub-pathway: L-serine from 3-phospho-D-glycerate
Step 1 of 3: phosphoglycerate dehydrogenase (EC 1.1.1.95); 2-oxoglutarate reductase (EC 1.1.1.399). Genes: SAMN05660776_0965 (A0A1T5AYH0)
  (2R)-3-phosphoglycerate + NAD(+) = 3-phosphooxypyruvate + NADH + H(+) [RHEA:12641]
  (R)-2-hydroxyglutarate + NAD(+) = 2-oxoglutarate + NADH + H(+) [RHEA:49612]
Step 2 of 3: phosphoserine transaminase (EC 2.6.1.52). Genes: serC (SAMN05660776_0518, A0A1T5AGM0)
  O-phospho-L-serine + 2-oxoglutarate = 3-phosphooxypyruvate + L-glutamate [RHEA:14329]
  4-(phosphooxy)-L-threonine + 2-oxoglutarate = (R)-3-hydroxy-2-oxo-4-phosphooxybutanoate + L-glutamate [RHEA:16573]
